Organism: Avicennia marina
Source: MapMan bin assignment (PLAZA 5.0)

Genes assigned to this bin (2):
- MSTRG.27677
- MSTRG.4200

MapMan bin: Chromatin organisation > post-translational histone modification > histone acetylation > NuA4 histone acetyltransferase complex > Piccolo module > methylation reader component ING1
Identifier: 12.3.1.1.1.4
Parent bin: Chromatin organisation > post-translational histone modification > histone acetylation > NuA4 histone acetyltransferase complex > Piccolo module
